EMBL GEMs Lactobacillus thailandensis DSM 22698 JCM 13996: Transport
Organism: Lactobacillus thailandensis DSM 22698 JCM 13996
63 reactions and 23 genes.
The model file names no subsystems; reactions are grouped by the subsystem or pathway that their identifiers have in BiGG, VMH, KEGG or MetaCyc, so a group may be only a fragment of its pathway.

- H+ [extracellular space] + 2 Hydroxymethyl phenol [extracellular space] <=> H+ [cytosol] + 2 Hydroxymethyl phenol [cytosol]. 2  hydroxymethyl phenol transport inout via proton symport, no gene assigned.
- L Arabinitol [extracellular space] <=> L Arabinitol [cytosol]. L arabinitol transport via passive diffusion, no gene assigned.
- Adenosine [extracellular space] + H+ [extracellular space] => Adenosine [cytosol] + H+ [cytosol]. Adenosine transport in via proton symport, no gene assigned.
- Phosphoenolpyruvate [cytosol] + Arbutin [extracellular space] => Arbutin 6-phosphate [cytosol] + Pyruvate [cytosol]. Arbutin transport via PEPPyr PTS, no gene assigned.
- L-Aspartate [extracellular space] + H+ [extracellular space] <=> L-Aspartate [cytosol] + H+ [cytosol]. L aspartate reversible transport via proton symport, no gene assigned.
- Phosphoenolpyruvate [cytosol] + Cellobiose [extracellular space] => Pyruvate [periplasm] + 6pgg c [cytosol]. Cellobiose transport via PEP:Pyr PTS, encoded by WP_054750582.1 or WP_054750671.1.
- ATP [cytosol] + H2O [cytosol] + Choline [extracellular space] => ADP [cytosol] + Choline [cytosol] + H+ [cytosol] + Phosphate [cytosol]. Choline transport via ABC system, encoded by WP_054750805.1 and WP_082383901.1.
- H+ [extracellular space] + L-Citrulline [extracellular space] <=> L-Citrulline [cytosol] + H+ [cytosol]. Citrulline reversible transport via proton symport, no gene assigned.
- Citrate [extracellular space] + H+ [extracellular space] + Mn2+ [extracellular space] => Citrate [cytosol] + H+ [cytosol] + Mn2+ [cytosol]. Citrate transport in via Mn complex, no gene assigned.
- H+ [cytosol] + 2 Chloride [extracellular space] <=> 2 Chloride [cytosol] + H+ [extracellular space]. Chloride transport via proton antiport (2:1) (periplasm), no gene assigned.
- ATP [cytosol] + H2O [cytosol] + Co2+ [extracellular space] => ADP [cytosol] + Co2+ [cytosol] + H+ [cytosol] + Phosphate [cytosol]. Cobalt transport via ABC system, encoded by WP_054750937.1 and WP_054750938.1 and WP_054750939.1.
- CoA [extracellular space] <=> CoA [cytosol]. COAt, no gene assigned.
- ATP [cytosol] + H2O [cytosol] + L-Carnitine [extracellular space] => ADP [cytosol] + L-Carnitine [cytosol] + H+ [cytosol] + Phosphate [cytosol]. L-carnitine transport via ABC system, encoded by WP_054750805.1 and WP_082383901.1.
- D-Alanine [extracellular space] + H+ [extracellular space] <=> D-Alanine [cytosol] + H+ [cytosol]. D-alanine transport via proton symport, encoded by WP_054749606.1 or WP_054750728.1.
- Dodecanoate (n-C12:0) [periplasm] + H+ [periplasm] => Dodecanoate (n-C12:0) [cytosol] + H+ [cytosol]. Dodecanoate transport via proton symport, no gene assigned.
- ATP [cytosol] + H2O [cytosol] + Cys-Gly [extracellular space] => ADP [cytosol] + Cys-Gly [cytosol] + H+ [cytosol] + Phosphate [cytosol]. Dipeptide transport via ABC system  cgly, no gene assigned.
- H+ [extracellular space] + D-Serine [extracellular space] <=> H+ [cytosol] + D-Serine [cytosol]. D-serine transport via proton symport, encoded by WP_054749606.1 or WP_054750728.1.
- ATP [cytosol] + H2O [cytosol] + Fe2+ [extracellular space] => ADP [cytosol] + Fe2+ [cytosol] + H+ [cytosol] + Phosphate [cytosol]. Iron (II) transport via ABC system, encoded by WP_054750270.1.
- H+ [extracellular space] + Folate [extracellular space] <=> H+ [cytosol] + Folate [cytosol]. Folate transport via proton simport, no gene assigned.
- Phosphoenolpyruvate [cytosol] + D-Fructose [extracellular space] => D-Fructose 1-phosphate [cytosol] + Pyruvate [cytosol]. D-fructose transport via PEP:Pyr PTS, no gene assigned.
- Fumarate [extracellular space] + H+ [extracellular space] <=> Fumarate [cytosol] + H+ [cytosol]. Fumarate reversible transport via symport, no gene assigned.
- 2 Phosphate [cytosol] + D-Glucose 1-phosphate [extracellular space] => D-Glucose 1-phosphate [cytosol] + 2 Phosphate [extracellular space]. Glucose 1 phosphate transport via phosphate antiport, no gene assigned.
- D-Galactose [extracellular space] + H+ [extracellular space] => D-Galactose [cytosol] + H+ [cytosol]. D galactose transport in via proton symport, no gene assigned.
- H+ [extracellular space] + D Gluconate [extracellular space] => H+ [cytosol] + D Gluconate [cytosol]. D gluconate transport via proton symport, no gene assigned.
- D-Gluconate [extracellular space] + H+ [extracellular space] <=> D-Gluconate [cytosol] + H+ [cytosol]. D-gluconate transport via proton symport, reversible, encoded by WP_054750968.1.
- ATP [cytosol] + H2O [cytosol] + L-Glutamine [extracellular space] => ADP [cytosol] + L-Glutamine [cytosol] + H+ [cytosol] + Phosphate [cytosol]. L-glutamine transport via ABC system (EC 3.6.3.21), encoded by WP_054749230.1 and WP_054750796.1 and WP_054750797.1.
- ATP [cytosol] + H2O [cytosol] + L-Glutamate [extracellular space] => ADP [cytosol] + L-Glutamate [cytosol] + H+ [cytosol] + Phosphate [cytosol]. L-glutamate transport via ABC system (EC 3.6.3.21), encoded by WP_054749365.1 and WP_054750206.1.
- ATP [cytosol] + H2O [cytosol] + Glycine betaine [extracellular space] => ADP [cytosol] + Glycine betaine [cytosol] + H+ [cytosol] + Phosphate [cytosol]. Glycine betaine transport via ABC system, encoded by WP_054750805.1 and WP_082383901.1.
- Glycine betaine [extracellular space] + H+ [extracellular space] <=> Glycine betaine [cytosol] + H+ [cytosol]. Glycine betaine transport via proton symport, reversible, no gene assigned.
- Glycerol [extracellular space] => Glycerol [cytosol]. Glycerol transport via uniport (facilitated diffusion), encoded by WP_054749712.1.
- GMP [extracellular space] + H+ [extracellular space] <=> GMP [cytosol] + H+ [cytosol]. GMP transport inout via proton symport, no gene assigned.
- H+ [periplasm] + Hexadecanoate (n-C16:0) [periplasm] => H+ [cytosol] + Hexadecanoate (n-C16:0) [cytosol]. Hexadecanoate transport via proton symport, no gene assigned.
- ATP [cytosol] + H2O [cytosol] + Protoheme [extracellular space] => ADP [cytosol] + H+ [cytosol] + Protoheme [cytosol] + Phosphate [cytosol]. Heme transport via ABC system (EC 3.6.3.41), no gene assigned.
- H+ [extracellular space] + L-Histidine [extracellular space] <=> H+ [cytosol] + L-Histidine [cytosol]. L histidine reversible transport via proton symport, no gene assigned.
- H+ [extracellular space] + 4-Hydroxyphenylacetate [extracellular space] <=> H+ [cytosol] + 4-Hydroxyphenylacetate [cytosol]. Ydroxyphenylacetate transport in via proton symporter, no gene assigned.
- H+ [extracellular space] + Hydroquinone [extracellular space] <=> H+ [cytosol] + Hydroquinone [cytosol]. Hydroquinone transport inout via proton symport, no gene assigned.
- Indole 3 acetaldehyde [cytosol] <=> Indole 3 acetaldehyde [extracellular space]. Indoleacetaldehyde transport  extracellular, no gene assigned.
- H+ [extracellular space] + L-Isoleucine [extracellular space] <=> H+ [cytosol] + L-Isoleucine [cytosol]. L isoleucine reversible transport via proton symport, encoded by WP_082383908.1.
- H+ [extracellular space] + Inosine [extracellular space] => H+ [cytosol] + Inosine [cytosol]. Inosine transport in via proton symport, no gene assigned.
- H+ [extracellular space] + Myo-Inositol [extracellular space] <=> H+ [cytosol] + Myo-Inositol [cytosol]. Inositol transport in via proton symport, no gene assigned.
- Phosphoenolpyruvate [cytosol] + Lactose [extracellular space] => Pyruvate [cytosol] + Lactose-6-phosphate [cytosol]. Lactose transport via PEP:Pyr PTS, encoded by WP_054750264.1 and WP_054750266.1.
- H+ [extracellular space] + L-Leucine [extracellular space] <=> H+ [cytosol] + L-Leucine [cytosol]. L leucine reversible transport via proton symport, encoded by WP_082383908.1.
- H+ [extracellular space] + D-Mannose 1-phosphate [extracellular space] <=> H+ [cytosol] + D-Mannose 1-phosphate [cytosol]. MAN1P transport inout via proton symport, no gene assigned.
- ATP [cytosol] + H2O [cytosol] + Magnesium [extracellular space] => ADP [cytosol] + H+ [cytosol] + Magnesium [cytosol] + Phosphate [cytosol]. Magnesium transport via ABC system (EC 3.6.3.2), encoded by WP_082383846.1.
- ATP [cytosol] + H2O [cytosol] + Methanesulfonate [extracellular space] => ADP [cytosol] + H+ [cytosol] + Methanesulfonate [cytosol] + Phosphate [cytosol]. Methanesulfonate transport via ABC system, no gene assigned.
- H+ [periplasm] + Undecaprenyl diphosphate galactose-rhamnose-mannose-abequose-acetyl [cytosol] => H+ [cytosol] + Undecaprenyl diphosphate galactose-rhamnose-mannose-abequose-acetyl [periplasm]. O-antigen unit (O5) translocase, no gene assigned.
- Undecaprenyl diphosphate galactose-rhamnose-mannose-abequose-acetyl [periplasm] => Undecaprenyl diphosphate galactose-rhamnose-mannose-abequose-acetyl [extracellular space]. O-antigen unit (O5) translocase, no gene assigned.
- H+ [periplasm] + Octadecanoate (n-C18:0) [periplasm] => H+ [cytosol] + Octadecanoate (n-C18:0) [cytosol]. Octadecanoate transport via proton symport, no gene assigned.
- H+ [periplasm] + Octadecenoate (n-C18:1) [periplasm] => H+ [cytosol] + Octadecenoate (n-C18:1) [cytosol]. Octadecenoate transport via proton symport, no gene assigned.
- Phthiocerol dimycocerosate A (Mtb) [cytosol] => Phthiocerol dimycocerosate A (Mtb) [extracellular space]. Pdima translocase, no gene assigned.
- H+ [extracellular space] + L-Phenylalanine [extracellular space] <=> H+ [cytosol] + L-Phenylalanine [cytosol]. L phenylalanine reversible transport via proton symport, no gene assigned.
- ATP [cytosol] + H2O [cytosol] + Phosphate [extracellular space] => ADP [cytosol] + H+ [cytosol] + 2 Phosphate [cytosol]. Phosphate transport via ABC system (EC 3.6.3.27), encoded by WP_054750606.1.
- ATP [cytosol] + H2O [cytosol] + L-Proline [extracellular space] => ADP [cytosol] + H+ [cytosol] + Phosphate [cytosol] + L-Proline [cytosol]. L-proline transport via ABC system, encoded by WP_054750805.1 and WP_082383901.1.
- ATP [cytosol] + H2O [cytosol] + D-Ribose [extracellular space] => ADP [cytosol] + H+ [cytosol] + Phosphate [cytosol] + D-Ribose [cytosol]. D-ribose transport via ABC system (EC 3.6.3.17), no gene assigned.
- H+ [extracellular space] + Riboflavin [extracellular space] => H+ [cytosol] + Riboflavin [cytosol]. Riboflavin transport in via proton symport, encoded by WP_054749378.1.
- H+ [extracellular space] + L-Serine [extracellular space] <=> H+ [cytosol] + L-Serine [cytosol]. L serine reversible transport via proton symport, encoded by WP_054749606.1 or WP_054750728.1.
- H+ [extracellular space] + Sulfate [extracellular space] => H+ [cytosol] + Sulfate [cytosol]. Sulfate transport in via proton symport, no gene assigned.
- H+ [extracellular space] + Thymine [extracellular space] <=> H+ [cytosol] + Thymine [cytosol]. Thymine transport inout via proton symport, no gene assigned.
- H+ [extracellular space] + L-Tryptophan [extracellular space] <=> H+ [cytosol] + L-Tryptophan [cytosol]. L tryptophan reversible transport via proton symport, no gene assigned.
- H+ [periplasm] + Tetradecanoate (n-C14:0) [periplasm] => H+ [cytosol] + Tetradecanoate (n-C14:0) [cytosol]. Tetradecanoate transport via proton symport, no gene assigned.
- H+ [extracellular space] + L-Tyrosine [extracellular space] <=> H+ [cytosol] + L-Tyrosine [cytosol]. L tyrosine reversible transport via proton symport, no gene assigned.
- H+ [extracellular space] + L-Valine [extracellular space] <=> H+ [cytosol] + L-Valine [cytosol]. L valine reversible transport via proton symport, encoded by WP_082383908.1.
- ATP [cytosol] + H2O [cytosol] + Zinc [extracellular space] => ADP [cytosol] + H+ [cytosol] + Phosphate [cytosol] + Zinc [cytosol]. Zinc transport via ABC system (EC 3.6.3.5), no gene assigned.